Gut microbiome atlas model msp_0776: Pantothenate and CoA biosynthesis
Organism: unclassified Clostridiales Family XIII. Incertae Sedis (metagenomic species pangenome msp_0776)
13 reactions.
The model file names no subsystems; reactions are grouped by the subsystem or pathway that their identifiers have in BiGG, VMH, KEGG or MetaCyc, so a group may be only a fragment of its pathway.

1. 2-Acetolactate pyruvate-lyase (carboxylating), EC 2.2.1.6, 4.1.3.18
   2 Pyruvate + H+ → CO2 + ALCTT  (cytosol)

2. 2,3-Dihydroxy-3-methylbutanoate:NADP+ oxidoreductase (isomerizing), EC 1.1.1.86
   NADPH + H+ + ALCTT → NADP + 2,3-Dihydroxy-isovalerate  (cytosol)

3. 2,3-Dihydroxy-3-methylbutanoate hydro-lyase, EC 4.2.1.9
   2,3-Dihydroxy-isovalerate → H2O + 3-Methyl-2-oxobutanoate  (cytosol)

4. 5,10-Methylenetetrahydrofolate:3-methyl-2-oxobutanoate, EC 2.1.2.11
   H2O + 3-Methyl-2-oxobutanoate + 5-10-Methylenetetrahydrofolate ⇌ Tetrahydrofolate + 2-Dehydropantoate  (cytosol)

5. ATP:pantothenate 4'-phosphotransferase, EC 2.7.1.33, 2.7.1.34
   ATP + Pantetheine → ADP + Phosphopantetheine  (cytosol)

6. ATP:pantetheine-4'-phosphate adenylyltransferase, EC 2.7.7.3
   ATP + Phosphopantetheine ⇌ PPi + Dephospho-CoA  (cytosol)

7. ATP:dephospho-CoA 3'-phosphotransferase, EC 2.7.1.24
   ATP + Dephospho-CoA → ADP + CoA  (cytosol)

8. ATP:pantothenate 4'-phosphotransferase, EC 2.7.1.33
   ATP + N-Pantothenoylcysteine ⇌ ADP + (R)-4'-Phosphopantothenoyl-L-cysteine  (cytosol)

9. N-[(R)-4'-Phosphopantothenoyl]-L-cysteine carboxy-lyase, EC 4.1.1.36
   H+ + (R)-4'-Phosphopantothenoyl-L-cysteine → CO2 + Phosphopantetheine  (cytosol)

10. CoA:apo-[acyl-carrier-protein] pantetheinephosphotransferase, EC 2.7.8.7
   CoA + apo-ACP → Adenosine 3-5-bisphosphate + ACP  (cytosol)

11. ATP:pantothenate 4'-phosphotransferase, EC 2.7.1.33
   ATP + PAN → ADP + 4-phosphopantothenate  (cytosol)

12. phosphopantothenate-cysteine ligase, EC 6.3.2.5
   CTP + L-Cysteine + 4-phosphopantothenate → PPi + CMP + (R)-4'-Phosphopantothenoyl-L-cysteine  (cytosol)

13. (R)-4'-Phosphopantothenate:L-cysteine ligase, EC 6.3.2.5
   ATP + L-Cysteine + 4-phosphopantothenate → PPi + AMP + (R)-4'-Phosphopantothenoyl-L-cysteine  (cytosol)